Organism: Saccharomyces cerevisiae

Inferred computationally, by protein orthology, from the curated human pathway; names of forms and residue numbers follow that pathway's proteins.

Steps:

(1) Nascent polypeptide:mRNA:ribosome complex binds signal recognition particle (SRP)
Equation: Signal Recognition Particle + ribosome:mRNA:polypeptide+signal -> SRP:polypeptide+signal:ribosome
Takes place in: cytosol
Where:
  Signal Recognition Particle = complex of SRP54, SRP68, Ghost homologue of 7SL RNA, SRP72, SEC65, SRP21, SRP14
  ribosome:mRNA:polypeptide+signal = complex of nascent polypeptide with signal sequence, Ghost homologue of mRNA, 80S ribosome
  80S ribosome = complex of 40S ribosomal complex, 60S ribosomal complex
  40S ribosomal complex = complex of Homologues of RPS24, RPS10B(1-165), Homologues of RPS11, Homologues of RPS18, RPS20(2-119), Ghost homologue of 18S rRNA, Ghost homologue of RPS27A(77-156), Homologues of RPS28, Homologues of RPS16, Homologues of RPS19, Homologues of RPS6, Homologues of RPS17, RPS7A(1-194), RPS9B(2-194), RPS4X,RPS4Y1,RPS4Y2, RPS22A, RPS2(1-293), RPS26A(2-115), RPS5(1-204), RPS15(2-145), RPS14B(2-151), RPS21B(1-83), RPS12(2-132), Homologues of RPS8, Homologues of RPS25, RPS3(2-243), RPS13, RPS1B(2-264), RPS0A(2-295), Ghost homologue of FAU, RPS29A, RPS27,RPS27L, Homologues of RPS23
  Homologues of RPS24 = any of RPS24A(1-133), RPS24B(1-133)
  Homologues of RPS11 = any of RPS11A(2-158), RPS11B(2-158)
  Homologues of RPS18 = any of RPS18A(2-152), RPS18B(2-152)
  Homologues of RPS28 = any of RPS28B(1-69), RPS28A(1-69)
  Homologues of RPS16 = any of RPS16A(2-146), RPS16B(2-146)
  Homologues of RPS19 = any of RPS19A(2-145), RPS19B(2-145)
  Homologues of RPS6 = any of RPS6A(1-249), RPS6B(1-249)
  Homologues of RPS17 = any of RPS17A(2-135), RPS17B(2-135)
  RPS4X,RPS4Y1,RPS4Y2 = any of Homologues of RPS4X, Homologues of RPS4Y1
  Homologues of RPS4X = any of RPS4A(2-263), RPS4B(2-263)
  Homologues of RPS4Y1 = any of RPS4A(1-263), RPS4B(1-263)
  Homologues of RPS8 = any of RPS8A(2-208), RPS8B(2-208)
  Homologues of RPS25 = any of RPS25B(1-125), RPS25A(1-125)
  RPS27,RPS27L = any of RPS27B(2-84), Homologues of RPS27L
  Homologues of RPS27L = any of RPS27A(1-84), RPS27B(1-84)
  Homologues of RPS23 = any of RPS23A(2-143), RPS23B(2-143)
  60S ribosomal complex = complex of RPL29(2-159), RPP2B(1-115), RPL9B(1-192), Ghost homologue of 5S rRNA, Homologues of RPL35, RPL26,RPL26L1, Homologues of RPL37, RPL5, RPP1A, RPP0, RPL8B(2-266), Ghost homologue of RPL34, Ghost homologue of 28S rRNA, RPL24A(1-157), RPL38(2-70), RPL10(2-214), RPL31B(1-125), RPL27A(1-136), RPL1A,B, Ghost homologue of RPL40, Homologues of RPL18A, RPL3(2-403), Homologues of RPL15, RPL30(1-115), RPL16A(2-203), RPL7A(1-248), RPL13B(1-211), Ghost homologue of RPL28, Homologues of RPL12, RPL17A, RPL28(2-148), RPL32(2-135), Ghost homologue of RPL37A, Homologues of RPL8, RPL39, Homologues of RPL19, RPL21A, RPL33A(1-110), Homologues of RPL18, Ghost homologue of RPL41, RPL11A(2-178), RPL36B(2-105), Ghost homologue of 5.8S rRNA, Ghost homologue of RPL22,RPL22L1, Homologues of RPL23, Homologues of RPL6, RPL36A,RPL36AL, Homologues of RPL4, RPL14B(2-215), RPL25(2-156)
  Homologues of RPL35 = any of RPL35A(2-123), RPL35B(2-123)
  RPL26,RPL26L1 = any of RPL26B(1-145), Homologues of RPL26L1
  Homologues of RPL26L1 = any of RPL26A(1-145), RPL26B(1-145)
  Homologues of RPL37 = any of RPL37 (RPL37A), RPL37 (RPL37B)
  RPL1A,B = any of RPL1A, RPL1B
  Homologues of RPL18A = any of RPL20A(1-176), RPL20B(1-176)
  Homologues of RPL15 = any of RPL15A(1-204), RPL15B(1-204)
  Homologues of RPL12 = any of RPL12A(1-165), RPL12B(1-165)
  Homologues of RPL8 = any of RPL2A(2-257), RPL2B(2-257)
  Homologues of RPL19 = any of RPL19A(1-196), RPL19B(1-196)
  Homologues of RPL18 = any of RPL18A(2-188), RPL18B(2-188)
  Homologues of RPL23 = any of RPL23A(1-140), RPL23B(1-140)
  Homologues of RPL6 = any of RPL6B(2-288), RPL6A(2-288)
  RPL36A,RPL36AL = any of RPL42A,B, Homologues of RPL36AL
  RPL42A,B = any of RPL42A(2-106), RPL42B(2-106)
  Homologues of RPL36AL = any of RPL42A(1-106), RPL42B(1-106)
  Homologues of RPL4 = any of RPL4A(2-427), RPL4B(2-427)
  SRP:polypeptide+signal:ribosome = complex of Signal Recognition Particle, ribosome:mRNA:polypeptide+signal
References, PMID: 18455985, 16469117, 12853463

Genes (104): RPL10, RPL11A, RPL12A, RPL12B, RPL13B, RPL14B, RPL15A, RPL15B, RPL16A, RPL17A, RPL18A, RPL18B, RPL19A, RPL19B, RPL1A, RPL1B, RPL20A, RPL20B, RPL21A, RPL23A, RPL23B, RPL24A, RPL25, RPL26A, RPL26B, RPL27A, RPL28, RPL29, RPL2A, RPL2B, RPL3, RPL30, RPL31B, RPL32, RPL33A, RPL35A, RPL35B, RPL36B, RPL37A, RPL37B, RPL38, RPL39, RPL42A, RPL42B, RPL4A, RPL4B, RPL5, RPL6A, RPL6B, RPL7A, RPL8B, RPL9B, RPP0, RPP1A, RPP2B, RPS0A, RPS10B, RPS11A, RPS11B, RPS12, RPS13, RPS14B, RPS15, RPS16A, RPS16B, RPS17A, RPS17B, RPS18A, RPS18B, RPS19A, RPS19B, RPS1B, RPS2, RPS20, RPS21B, RPS22A, RPS23A, RPS23B, RPS24A, RPS24B, RPS25A, RPS25B, RPS26A, RPS27A, RPS27B, RPS28A, RPS28B, RPS29A, RPS3, RPS4A, RPS4B, RPS5, RPS6A, RPS6B, RPS7A, RPS8A, RPS8B, RPS9B, SEC65, SRP14, SRP21, SRP54, SRP68, SRP72

Pathway: SRP-dependent cotranslational protein targeting to membrane
Reactome R-SCE-1799339; GO: SRP-dependent cotranslational protein targeting to membrane (GO:0006614)

Parent pathway: Translation